Organism: Novosphingobium fuchskuhlense. Proteins placed by automatic annotation (unreviewed entries).

Sub-pathway: sirohydrochlorin from precorrin-2
Step 1 of 1: precorrin-2 dehydrogenase (EC 1.3.1.76). Genes: AQZ52_06705 (A0A124JW24)
  precorrin-2 + NAD(+) = sirohydrochlorin + NADH + 2 H(+) [RHEA:15613]

Not placed at a step:
Other members. Genes: AQZ52_15490 (A0A117USY4)

Pathway: siroheme biosynthesis (porphyrin-containing compound metabolism) in Novosphingobium fuchskuhlense.
